Amino acids and related molecules in Thioclava nitratireducens 25B10 4
Subsystem of EMBL GEMs Thioclava nitratireducens 25B10 4, a genome-scale metabolic model of Thioclava nitratireducens 25B10 4. It holds 9 reactions and 7 genes.
The model file names no subsystems; reactions are grouped by the subsystem or pathway that their identifiers have in BiGG, VMH, KEGG or MetaCyc, so a group may be only a fragment of its pathway.

1. Acetylornithine deacetylase (ACODA_1), EC 3.5.1.14, 3.5.1.16
   N2-Acetyl-L-ornithine + H2O → Acetate + L Ornithine  (cytosol)
   Genes: WP_075775787.1

2. Ornithine carbamoyltransferase (OCBT_1), EC 2.1.3.3
   Carbamoyl phosphate + L Ornithine ⇌ L-Citrulline + H+ + Phosphate  (cytosol)
   Genes: WP_075776238.1

3. Arginase (ARGN_1), EC 3.5.3.1
   L-Arginine + H2O → Urea + L Ornithine  (cytosol)
   Genes: WP_075775668.1

4. Dihydroxy acid dehydratase  2 3 dihydroxy 3 methylpentanoate (DHAD3)
   (R)-2,3-Dihydroxy-3-methylpentanoate → H2O + R 2 Oxo 3 methylpentanoate  (cytosol)
   Genes: WP_075777071.1

5. Isoleucine dehydrogenase (ILEDHr), EC 1.4.1.20, 1.4.1.9
   H2O + L-Isoleucine + NAD+ ⇌ H+ + NADH + Ammonium + R 2 Oxo 3 methylpentanoate  (cytosol)

6. Histidinol phosphate transaminase (HSTPTr), EC 2.6.1.9
   L-Glutamate + 3-(Imidazol-4-yl)-2-oxopropyl phosphate → 2-Oxoglutarate + H+ + L-Histidinol phosphate  (cytosol)
   Genes: WP_075775098.1

7. Phosphoribosyl AMP cyclohydrolase (PRAMPC_1), EC 3.5.4.19
   H+ + H2O + 1-(5-Phosphoribosyl)-AMP → 1-(5-Phosphoribosyl)-5-[(5-phosphoribosylamino)methylideneamino]imidazole-4-carboxamide  (cytosol)
   Genes: WP_075774870.1

8. L methionine R oxide reductase  trdrd (METSR_R1)
   Reduced thioredoxin + L methionine R oxide → H2O + L-Methionine + Oxidized thioredoxin  (cytosol)
   Genes: WP_075774037.1

9. L methionine R oxide  H2O2 (METSR_R2)
   Hydrogen peroxide + L-Methionine → H2O + L methionine R oxide  (cytosol)
   Genes: WP_075774037.1